Organism: Tripterygium wilfordii. Proteins placed by automatic annotation (unreviewed entries).

Sub-pathway: UDP-alpha-D-xylose from UDP-alpha-D-glucuronate
Step 1 of 1: UDP-glucuronate decarboxylase (EC 4.1.1.35). Genes: HS088_TW22G01085 (A0A7J7BZW3), HS088_TW14G01153 (A0A7J7CSA9), HS088_TW07G00198 (A0A7J7DE71)
  UDP-alpha-D-glucuronate + H(+) = UDP-alpha-D-xylose + CO2 [RHEA:23916]

Not placed at a step:
Other members. Genes: HS088_TW17G00185 (A0A7J7CFD9), HS088_TW13G01625 (A0A7J7CXE8), HS088_TW08G00729 (A0A7J7DCV7), HS088_TW05G00266 (A0A7J7DMN0), HS088_TW05G00267 (A0A7J7DMV1), HS088_TW03G01319 (A0A7J7DX68)

Pathway: UDP-alpha-D-xylose biosynthesis (nucleotide-sugar biosynthesis) in Tripterygium wilfordii.
